MapMan bin: Protein homeostasis > proteolysis > metallopeptidase activities > FtsH endopeptidase activities > FtsH mitochondrial protease complexes > FtsH3/10 matrix-AAA protease heterodimers
Species: Lupinus albus
Database: MapMan bin assignment (PLAZA 5.0)
Identifier: 19.4.5.8.1.2
Parent bin: Protein homeostasis > proteolysis > metallopeptidase activities > FtsH endopeptidase activities > FtsH mitochondrial protease complexes
Child terms with annotated genes: Protein homeostasis > proteolysis > metallopeptidase activities > FtsH endopeptidase activities > FtsH mitochondrial protease complexes > FtsH3/10 matrix-AAA protease heterodimers > component Fts3/10 (3); Protein homeostasis > proteolysis > metallopeptidase activities > FtsH endopeptidase activities > FtsH mitochondrial protease complexes > FtsH3/10 matrix-AAA protease heterodimers > component prohibitin (4)

Protein homeostasis > proteolysis > metallopeptidase activities > FtsH endopeptidase activities > FtsH mitochondrial protease complexes > FtsH3/10 matrix-AAA protease heterodimers > component Fts3/10 (3):
Lalb_Chr01g0003561 Lalb_Chr03g0026511 Lalb_Chr19g0137901

Protein homeostasis > proteolysis > metallopeptidase activities > FtsH endopeptidase activities > FtsH mitochondrial protease complexes > FtsH3/10 matrix-AAA protease heterodimers > component prohibitin (4):
- Lalb_Chr01g0007281
- Lalb_Chr03g0032011
- Lalb_Chr04g0264291
- Lalb_Chr18g0048971
